A KEGG organism pathway
Organism: Stenotrophomonas indicatrix (Prokaryotes > Bacteria > other Gammaproteobacteria > Stenotrophomonas)
Genes are placed on KEGG's reference pathway by orthology. The organism may not use every step.

Genes:
* nth (DAIF1_13990): endonuclease III [K10773; EC 3.2.2.-, 4.2.99.18]
* ung (DAIF1_37940): uracil-DNA glycosylase [K03648; EC 3.2.2.27]
* mutY (DAIF1_16330): adenine DNA glycosylase [K03575; EC 3.2.2.31]
* DAIF1_22710: putative 3-methyladenine DNA glycosylase [K03652; EC 3.2.2.21]
* mutM_1 (DAIF1_00570): formamidopyrimidine-DNA glycosylase [K10563; EC 3.2.2.23, 4.2.99.18]
* mutM_2 (DAIF1_22310): formamidopyrimidine-DNA glycosylase [K05522; EC 3.2.2.-, 4.2.99.18]
* alkA (DAIF1_13000): putative bifunctional transcriptional activator/DNA repair enzyme AlkA [K13529; EC 3.2.2.21]
* tag (DAIF1_09860): DNA-3-methyladenine glycosylase 1 [K01246; EC 3.2.2.20]
* DAIF1_36460: uracil DNA glycosylase superfamily protein [K03649; EC 3.2.2.28]
* DAIF1_05420: hypothetical protein [K21929; EC 3.2.2.27]
* exoA (DAIF1_03390): exodeoxyribonuclease [K01142; EC 3.1.11.2]
* xthA_1 (DAIF1_22740): exodeoxyribonuclease III [K01142; EC 3.1.11.2]
* xthA_2 (DAIF1_41130): exodeoxyribonuclease III [K01142; EC 3.1.11.2]
* polA_2 (DAIF1_40780): DNA polymerase I [K02335; EC 2.7.7.7]
* recJ (DAIF1_19890): single-stranded-DNA-specific exonuclease RecJ [K07462; EC 3.1.-.-]
* ligA_1 (DAIF1_26820): DNA ligase [K01972; EC 6.5.1.2]

Name of this pathway: Base excision repair - Stenotrophomonas indicatrix
KEGG pathway sinc03410
Class: Genetic Information Processing > Replication and repair

Base excision repair (BER) is the predominant DNA damage repair pathway for the processing of small base lesions, derived from oxidation and alkylation damages. BER is normally defined as DNA repair initiated by lesion-specific DNA glycosylases and completed by either of the two sub-pathways: short-patch BER where only one nucleotide is replaced and long-patch BER where 2-13 nucleotides are replaced. Each sub-pathway of BER relies on the formation of protein complexes that assemble at the site of the DNA lesion and facilitate repair in a coordinated fashion. This process of complex formation appears to provide an increase in specificity and efficiency to the BER pathway, thereby facilitating the maintenance of genome integrity by preventing the accumulation of highly toxic repair intermediates.
